# Solute transport > channels > AMT family

Organism: Utricularia gibba
Source: MapMan bin assignment (PLAZA 5.0)

Solute transport > channels > AMT family > ammonium transporter (AMT1) (6):
unitig_32.g11689 unitig_748.g7338 unitig_899.g14421 unitig_46.g18577 unitig_748.g8290 unitig_744.g24506

Solute transport > channels > AMT family > ammonium transporter (AMT2/3) (4):
- unitig_37.g12357
- unitig_37.g12655
- unitig_37.g12656
- unitig_46.g18660

Identifier: 24.3.4
Parent bin: Solute transport > channels
Child terms with annotated genes: Solute transport > channels > AMT family > ammonium transporter (AMT1) (6); Solute transport > channels > AMT family > ammonium transporter (AMT2/3) (4)
